EMBL GEMs Actinotignum schaalii CCUG 27420: Purine metabolism
Organism: Actinotignum schaalii CCUG 27420
3 reactions and 1 gene.
The model file names no subsystems; reactions are grouped by the subsystem or pathway that their identifiers have in BiGG, VMH, KEGG or MetaCyc, so a group may be only a fragment of its pathway.

1. AICART2, EC 6.3.4.23
   5-Amino-1-(5-Phospho-D-ribosyl)imidazole-4-carboxamide + ATP + Formate → ADP + 5-Formamido-1-(5-phospho-D-ribosyl)imidazole-4-carboxamide + Phosphate  (cytosol)

2. Allantoin transport in via proton symport (ALLTNt2r)
   Allantoin [extracellular space] + H+ [extracellular space] ⇌ Allantoin [cytosol] + H+ [cytosol]
   Genes: FB03_RS03275

3. Deoxyguanosine kinase (DGNSK), EC 2.7.1.113, 2.7.1.145, 2.7.1.74
   ATP + Deoxyguanosine → ADP + DGMP + H+  (cytosol)